ATP-dependent chromatin remodeling - Osmia bicornis bicornis (red mason bee)
KEGG pathway obb03082
Organism: Osmia bicornis bicornis (red mason bee) (Eukaryotes > Animals > Insects > Hymenoptera)
Derived from the reference map by orthology, which does not show that the pathway is active here.
Class: Genetic Information Processing > Chromosome

Genes:
* Iswi (114882986): chromatin-remodeling complex ATPase chain Iswi-like [K11654; EC 5.6.2.-]
* 114883053: chromatin-remodeling complex ATPase chain Iswi-like [K11654; EC 5.6.2.-]
* Acf (114872914): bromodomain adjacent to zinc finger domain protein 1A isoform X1 [K11655]
* 114880598: bromodomain adjacent to zinc finger domain protein 2B-like isoform X1 [K26167]
* Chrac-16 (114874210): chromatin accessibility complex protein 1 [K11656]
* Chrac-14 (114878666): DNA polymerase epsilon subunit 3 [K02326; EC 2.7.7.7]
* E(bx) (114874970): nucleosome-remodeling factor subunit NURF301 isoform X1 [K11728]
* Caf1-55 (114879275): probable histone-binding protein Caf1 [K10752]
* 114877028: chromatin complexes subunit BAP18 isoform X1 [K23406]
* Nurf-38 (114872531): inorganic pyrophosphatase [K11726; EC 3.6.1.1]
* 114882644: PHD finger protein rhinoceros-like isoform X1 [K25830]
* Mi-2 (114877998): chromodomain-helicase-DNA-binding protein Mi-2 homolog isoform X1 [K11643; EC 5.6.2.-]
* MBD-like (114873988): methyl-CpG-binding domain protein 3 isoform X1 [K11590]
* MTA1-like (114872945): metastasis-associated protein MTA3 isoform X1 [K11660]
* simj (114882690): transcriptional repressor p66-alpha isoform X1 [K23194]
* 114873461: cyclin-dependent kinase 2-associated protein 1-like [K26454]
* brm (114876401): ATP-dependent helicase brm isoform X1 [K11647; EC 5.6.2.-]
* Snr1 (114883191): SWI/SNF-related matrix-associated actin-dependent regulator of chromatin subfamily [K11648]
* mor (114875111): SWI/SNF complex subunit SMARCC2 [K11649]
* Bap60 (114879960): brahma-associated protein of 60 kDa isoform X1 [K11650]
* 114876392: putative mediator of RNA polymerase II transcription subunit 12 [K11651]
* Arp1 (114871202): actin-5C [K05692]
* 114874110: actin, clone 205-like [K05692]
* 114874111: actin, clone 205-like [K05692]
* 114874112: actin, muscle [K05692]
* 114880789: actin, clone 403-like [K05692]
* Bap55 (114873478): actin-like protein 6B [K11652]
* 114875429: actin-like protein 6B [K11652]
* BCL7-like (114881052): B-cell CLL/lymphoma 7 protein family member [K25605]
* osa (114879210): trithorax group protein osa isoform X1 [K11653]
* d4 (114880207): zinc finger protein ubi-d4 [K13196]
* Bap170 (114879556): AT-rich interactive domain-containing protein 2 isoform X1 [K11765]
* polybromo (114878606): protein polybromo-1 isoform X1 [K11757]
* Brd7-9 (114877834): bromodomain-containing protein 7 isoform X1 [K11723]
* Ino80 (114873923): chromatin-remodeling ATPase INO80 [K11665; EC 5.6.2.-]
* 114871407: INO80 complex subunit [K11666]
* l(3)L1231 (114875720): INO80 complex subunit [K11668]
* isoform: X1 [K11668]
* NFRKB (114873329): nuclear factor related to kappa-B-binding protein [K11671]
* Rcd5 (114873845): microspherule protein 1 [K11674]
* Uch-L5 (114873497): ubiquitin carboxyl-terminal hydrolase isozyme L5 [K05610; EC 3.4.19.12]
* pont (114879150): ruvB-like 1 [K04499; EC 5.6.2.4]
* rept (114879241): ruvB-like 2 [K11338; EC 5.6.2.3]
* Arp5 (114878222): actin-related protein 5 [K11672]
* Arp8 (114879147): actin-related protein 8 isoform X1 [K11673]
* 114874826: transcriptional repressor protein YY1-like isoform X1 [K09201]
* 114871135: high mobility group [K11680]
* dom (114871294): helicase domino isoform X1 [K11661; EC 5.6.2.-]
* DMAP1 (114879474): DNA methyltransferase 1-associated protein 1 [K11324]
* Gas41 (114873368): YEATS domain-containing protein 4 [K11341]
* YL-1 (114877877): vacuolar protein sorting-associated protein 72 homolog [K11664]
* 114872636: histone H2A-like [K11251]
* His2Av (114879053): histone H2A.V [K11251]
* 114880156: histone H2A-like [K11251]
* 114880168: histone H2A-like [K11251]
* 114880969: histone H2A-like [K11251]
* 114881024: histone H2A-like [K11251]
* 114881025: histone H2A [K11251]
* 114881359: histone H2A-like [K11251]
* 114881362: histone H2A-like [K11251]
* 114881452: histone H2A-like [K11251]
* 114882108: histone H2A-like [K11251]
* 114882476: histone H2A-like [K11251]
* Arp6 (114876613): actin-related protein 6 [K11662]
* 114875640: zinc finger HIT domain-containing protein 1 [K11663]
* Nipped-A (114871274): transformation/transcription domain-associated protein isoform X1 [K08874]
* MRG15 (114880934): mortality factor 4-like protein 1 isoform X1 [K11339]
* MrgBP (114876741): MRG/MORF4L-binding protein [K11343]
* Brd8 (114877480): bromodomain-containing protein 8-like [K11321]
* Ing3 (114872120): inhibitor of growth protein 3-like [K11319]
* E(Pc) (114874188): enhancer of polycomb homolog 1 [K11322]
* Eaf6 (114880066): chromatin modification-related protein MEAF6 isoform X1 [K11344]
* Tip60 (114878521): histone acetyltransferase Tip60 [K11304; EC 2.3.1.48]
